MapMan bin: Coenzyme metabolism > phylloquinone biosynthesis > salvage phytyl-diphosphate biosynthesis > phytyl-phosphate kinase (VTE6)
Species: Utricularia gibba
Database: MapMan bin assignment (PLAZA 5.0)
Identifier: 7.14.1.1
Parent bin: Coenzyme metabolism > phylloquinone biosynthesis > salvage phytyl-diphosphate biosynthesis

Genes assigned to this bin (2):
- unitig_37.g12557
- unitig_746.g26834
